Tetrahydrofolate biosynthesis in Corynebacterium haematomassiliense

Class: Cofactor biosynthesis. Proteins placed by automatic annotation (unreviewed entries).

Sub-pathway: 2-amino-4-hydroxy-6-hydroxymethyl-7,8-dihydropteridine diphosphate from 7,8-dihydroneopterin triphosphate
Step 3 of 4: dihydroneopterin aldolase (EC 4.1.2.25); 7,8-dihydroneopterin oxygenase (EC 1.13.11.81). Genes: folB (H0193_06545, A0A7W2EBF4)
  7,8-dihydroneopterin = 6-hydroxymethyl-7,8-dihydropterin + glycolaldehyde [RHEA:10540]
  7,8-dihydroneopterin + O2 = 7,8-dihydroxanthopterin + glycolaldehyde + formate + H(+) [RHEA:45332]
Step 4 of 4: 2-amino-4-hydroxy-6-hydroxymethyldihydropteridine diphosphokinase (EC 2.7.6.3). Genes: folK (H0193_06540, A0A7W2EB39)
  6-hydroxymethyl-7,8-dihydropterin + ATP = (7,8-dihydropterin-6-yl)methyl diphosphate + AMP + H(+) [RHEA:11412]

Sub-pathway: 7,8-dihydrofolate from 2-amino-4-hydroxy-6-hydroxymethyl-7,8-dihydropteridine diphosphate and 4-aminobenzoate
Step 1 of 2: dihydropteroate synthase (EC 2.5.1.15). Genes: folP (H0193_06550, A0A7W2EB45)
  (7,8-dihydropterin-6-yl)methyl diphosphate + 4-aminobenzoate = 7,8-dihydropteroate + diphosphate [RHEA:19949]

Not placed at a step:
Other members. Genes: H0193_12080 (A0A7W2EDN5)
